Organism: Glycine max
Source: MapMan bin assignment (MapMan store resource 533)

Genes assigned to this bin (4):
- LOC100791074 (tyrosine decarboxylase 2)
- LOC100795274 (tyrosine decarboxylase)
- LOC100802993 (tyrosine decarboxylase)
- LOC100787822 (tyrosine decarboxylase)

MapMan bin: Amino acid metabolism > amino acid degradation > aromatic amino acids > aromatic amino acid decarboxylase
Identifier: 4.6.8.3
Parent bin: Amino acid metabolism > amino acid degradation > aromatic amino acids
